4-aminobutanoate degradation in Paecilomyces variotii No. 5

Class: Amino-acid degradation. Proteins placed by automatic annotation (unreviewed entries).

Member: succinate-semialdehyde dehydrogenase (NAD(+)) (EC 1.2.1.24); succinate-semialdehyde dehydrogenase [NAD(P)(+)] (EC 1.2.1.16); succinate-semialdehyde dehydrogenase (NADP(+)) (EC 1.2.1.79). Genes: PVAR5_2665 (V5HW90)
  succinate semialdehyde + NAD(+) + H2O = succinate + NADH + 2 H(+) [RHEA:13217]
  succinate semialdehyde + NADP(+) + H2O = succinate + NADPH + 2 H(+) [RHEA:13213]
